Amino acid metabolism > amino acid racemization > PLP-independent amino acid racemase
Manihot esculenta, MapMan bin assignment (MapMan store resource 540)

Identifier: 4.7.2
Parent bin: Amino acid metabolism > amino acid racemization

Genes assigned to this bin (5):
- LOC110601820 (uncharacterized isomerase BH0283)
- LOC110611835 (uncharacterized isomerase BH0283)
- LOC110616145 (uncharacterized isomerase BH0283)
- LOC110616146 (uncharacterized isomerase BH0283)
- LOC110616147 (uncharacterized isomerase BH0283)
